# Protein export - Megasphaera stantonii
KEGG pathway meg03060
Organism: Megasphaera stantonii (Prokaryotes > Bacteria > other Bacillota > Megasphaera)
Projected from a reference pathway through KEGG orthologs, so not all of it need apply to this organism.
Class: Genetic Information Processing > Folding, sorting and degradation

[Genes]
DKB62_03820: preprotein translocase subunit SecY [K03076]
secE (DKB62_07820): preprotein translocase subunit SecE [K03073]
secG (DKB62_10710): preprotein translocase subunit SecG [K03075]
secD (DKB62_02875): protein translocase subunit SecD [K03072]
DKB62_02870: protein translocase subunit SecF [K03074]
yajC (DKB62_02880): preprotein translocase subunit YajC [K03210]
DKB62_06750: membrane protein insertase YidC [K03217]
DKB62_11570: preprotein translocase subunit SecA [K03070; EC 7.4.2.8]
DKB62_11130: signal recognition particle protein [K03106; EC 3.6.5.4]
DKB62_11480: signal recognition particle-docking protein FtsY [K03110]
DKB62_06565: twin-arginine translocase TatA/TatE family subunit [K03116]
DKB62_04880: twin-arginine translocase TatA/TatE family subunit [K03116]
DKB62_02105: Sec-independent protein translocase TatA [K03116]
tatC (DKB62_04875): twin-arginine translocase subunit TatC [K03118]
lepB (DKB62_01730): signal peptidase I [K03100; EC 3.4.21.89]
lspA (DKB62_08575): signal peptidase II [K03101; EC 3.4.23.36]
